Organism: Homo sapiens
Evidence: text mining, prediction, high-throughput screens or automatic expansion of pathway diagrams; not curated as such by hand

Text-mined or predicted regulation:
CDK1 (Cyclin-dependent kinase 1) acts on [this gene product] [Sparser; PMID 25789670]
Transcription factors without a cited paper, each regulates transcription of [this gene product]: CEBPA, CTCF, E2F4, EGR1, ESR1, ETS1, FOXA1, HNF4A, SPI1, TFAP2C [PAZAR, DoRothEA confidence D]; EP300 [ENCODE-distal]; ZNF263 [ENCODE-proximal, PAZAR, DoRothEA confidence D]
Phosphorylation at Thr198 by CDK1 [Sparser; PMID 25789670]

Target: RNF8
Identifier: O76064
Protein name: E3 ubiquitin-protein ligase RNF8